salvianin biosynthesis

Organism: Arabidopsis thaliana
Source: AraCyc 15.0
This pathway was predicted computationally in this organism.

Reaction steps:
1. pelargonidin-3-O-β-D-glucoside + UDP-α-D-glucose => pelargonidin-3,5-di-O-β-D-glucoside + UDP (EC 2.4.1; RXN-7828)
   no enzyme is linked to this step in the database
2. pelargonidin-3-O-β-D-glucoside + trans-caffeoyl-CoA => pelargonidin 3-O-β-D-caffeoylglucoside + pelargonidin 3-O-β-D-caffeoylglucoside + coenzyme A (EC 2.3.1; RXN-7997)
   no enzyme is linked to this step in the database
3. UDP-α-D-glucose + pelargonidin 3-O-β-D-caffeoylglucoside => bisdemalonylsalvianin + UDP (EC 2.4.1; RXN-8140)
   no enzyme is linked to this step in the database
4. pelargonidin-3,5-di-O-β-D-glucoside + trans-caffeoyl-CoA => bisdemalonylsalvianin + coenzyme A (EC 2.3.1; RXN-8138)
   no enzyme is linked to this step in the database
   follows step 1
5. bisdemalonylsalvianin + malonyl-CoA => coenzyme A + monodemalonylsalvianin (EC 2.3.1.172; 2.3.1.172-RXN)
   enzyme: anthocyanin 5-O-glucoside 6'''-O-malonyltransferase, encoded by AT3G29590.1; evidence: computational
   follows step 3
6. monodemalonylsalvianin + malonyl-CoA => salvianin + coenzyme A (EC 2.3.1.214; RXN-8139)
   no enzyme is linked to this step in the database

Genes (1): AT5MAT

Identifier: PWY-5268
Pathway class: Anthocyanin Biosynthesis
Linked pathways: pelargonidin-3-O-β-D-glucoside -> anthocyanin biosynthesis
Evidence: computational

Summary:
Supporting evidence for this pathway in Arabidopsis thaliana col: Enzyme(s) that catalyzes one or more of the key reactions in this pathway were predicted in Arabidopsis thaliana col. 

Summary from MetaCyc:

General Background

Polyacylated anthocyanins are widespread among flowering plants as exemplified by salvianin (this pathway) and malonylshisonin (shisonin biosynthesis), which are found in Labiatae and by cyanidin 3-O-(3'',6''-O-dimalonyl-β-glucopyranoside), which has been detected in the Asteraceae.

The varying flower coloration of Salvia has been investigated and found to be dependent on the distribution of anthocyanins, or more precisely of the backbone compounds that formed those anthocyanins. Red to pink-coloured flowers contain pelargonidin derived anthocyanins whereas blue and violet flowers are composed of delphinidin and cyanidin building blocks, respectively [PMID 11809447].

Salvianin, the predominant anthocyanin causing the scarlet flower coloration of Salvia splendens has two malonyl groups linked to the 4" and 6"-hydroxyl groups of the 5-glucosyl moiety [PMID 11809447]. Its biosynthesis represents a species-specific variety of the decoration of pelargonin (compare pelargonidin conjugates biosynthesis) that involves glucosylation and aromatic and aliphatic acylation to increase stability, solubility and color variation of the chromophoric anthocyanins [PMID 10066805] [PMID 10845463].

About This Pathway

Pelargonidin 3-O-β-D-glucoside represents the starting compound that is stepwise converted into bisdemalonylsalvianin, the precursor for the aliphatic acylation with malonyl-CoA. Those reactions involve 5-O-glucosylation [PMID 10066805] and 3-aromatic acylation with caffeic acid [PMID 10845463] which may proceed via two parallel pathway branches. The exact metabolic succession is not known and possibly will depend on the species involved.

Bisdemalonylsalvianin is further malonylated twice on its 5-O-glucosidic moiety which is carried out by two different regio-specific malonyltransferases [PMID 11598135] [PMID 15165190]. Both acyltransferases belong to the BAHD group [PMID 16616872] that constitutes a large family of acyl CoA-utilizing enzymes of high catalytic versatility which often includes numerous homologs of unknown biochemical functions [PMID 10712525]. Although acetyltransferases show low similarities with each other they possess highly conserved sequences indicating the evolvement from a common ancestral gene [PMID 9681034].

The reaction mechanism of the first enzyme, i.e. malonyl-CoA: anthocyanin 5-O-glucoside-6'''-O-malonyltransferase (Ss5MaT1) producing monodemalonylsalvianin has been studied in detail revealing a ternary complex mechanism where both substrates and the enzyme must form a complex before catalysis can take place [PMID 12578391]. The second malonylation forming salvianin is catalyzed by malonyl CoA: anthocyanin 5-O-glucoside-4'''-O-malonyltransferase (Ss5MaT2), an enzyme that despite its close substrate similarity evolved from a different branch of the BAHD family [PMID 15165190]. This enzyme is more related to acetyl-CoA:benzylalcohol acetyltransferase (BEAT) and thus differs from Ss5MaT1 associated with the anthocyanin acyltransferase (AAT) family.
